Threonine biosynthesis in Candidatus Nanohalobia archaeon BNXNv

Genome GCA_029232205.1 (Other_Archaea); 1 of 3 orthologous groups present.

- SrkA, Homoserine kinase (COG2334; EC 2.7.1.39): HBNXNv_0640 (WEL23487.1, 309 aa)
  L-homoserine + ATP = O-phospho-L-homoserine + ADP + H(+)
Not found in this genome: ThrB (COG0083), ThrC (COG0498)
